# Nematocida parisii ERTm1 (Nempa1)

Carbohydrate-active enzymes of this genome, by CAZy family (JGI protein ids).
Taxonomy ID: 881290
Lineage: cellular organisms; Eukaryota; Opisthokonta; Fungi; Fungi incertae sedis; Microsporidia; Microsporidia incertae sedis; Nematocida; Nematocida parisii
PMID: 22813931
Glycoside Hydrolases (GH) in 3 proteins; GlycosylTransferases (GT) in 15 proteins; Carbohydrate Esterases (CE) in 1 proteins

GH19 (1): 1002
GH37 (2): 2273; 761
GT1 (2): 988; 2214
GT2 (2): 2444; 551
GT4 (3): 1648; 287; 1039
GT15 (1): 899
GT20 (2): 2142; 465
GT22 (1): 2502
GT33 (1): 2592
GT39 (1): 1038
GT66 (1): 1302
GT76 (1): 1129
CE4 (1): 368